Reproductive structure development

Organism: Eragrostis curvula
Source: Plant Reactome R-ECU-9031669; GO: reproductive structure development (GO:0048608)

Inferred computationally, by protein orthology, from the curated rice pathway; names of forms and residue numbers follow that pathway's proteins.

Part of: Growth and developmental processes
Sub-pathways:
- Reproductive meristem phase change
- Flower development
- Inflorescence development
- Anther and pollen development
- Seed development

Members (sub-pathways included) (219): EJB05_00108, EJB05_00293, EJB05_00427, EJB05_00538, EJB05_01332, EJB05_01340, EJB05_01345, EJB05_01655, EJB05_03381, EJB05_03399, EJB05_03520, EJB05_03538, EJB05_03768, EJB05_03785, EJB05_03844, EJB05_03951, EJB05_04188, EJB05_04331, EJB05_04433, EJB05_04466, EJB05_04567, EJB05_04673, EJB05_04692, EJB05_04701, EJB05_04740, EJB05_04763, EJB05_04900, EJB05_05576, EJB05_05932, EJB05_06803, EJB05_06898, EJB05_07039, EJB05_07262, EJB05_07303, EJB05_07752, EJB05_07897, EJB05_07900, EJB05_07991, EJB05_08124, EJB05_09187, EJB05_09200, EJB05_09211, EJB05_09223, EJB05_09361, EJB05_09583, EJB05_09666, EJB05_10245, EJB05_10298, EJB05_10338, EJB05_10374, EJB05_10454, EJB05_10660, EJB05_11569, EJB05_11590, EJB05_12205, EJB05_12206, EJB05_12207, EJB05_12397, EJB05_12876, EJB05_13309, EJB05_13352, EJB05_13740, EJB05_14631, EJB05_14965, EJB05_16443, EJB05_16611, EJB05_16613, EJB05_16643, EJB05_16644, EJB05_16949, EJB05_17221, EJB05_17363, EJB05_17445, EJB05_17448, EJB05_17499, EJB05_19068, EJB05_19196, EJB05_19317, EJB05_19430, EJB05_19500, EJB05_19825, EJB05_19855, EJB05_20006, EJB05_20008, EJB05_20018, EJB05_20111, EJB05_20229, EJB05_20243, EJB05_20843, EJB05_20872, EJB05_21112, EJB05_21286, EJB05_21483, EJB05_21554, EJB05_21963, EJB05_22001, EJB05_22245, EJB05_22674, EJB05_22946, EJB05_23294, EJB05_23539, EJB05_23548, EJB05_23778, EJB05_23785, EJB05_24744, EJB05_24955, EJB05_25250, EJB05_25448, EJB05_25449, EJB05_27018, EJB05_27180, EJB05_27194, EJB05_27472, EJB05_27498, EJB05_28357, EJB05_28978, EJB05_29673, EJB05_30948, EJB05_30971, EJB05_30977, EJB05_31073, EJB05_31082, EJB05_31134, EJB05_31153, EJB05_32112, EJB05_32486, EJB05_32521, EJB05_32536, EJB05_32724, EJB05_32918, EJB05_33863, EJB05_33947, EJB05_35048, EJB05_35415, EJB05_36415, EJB05_36508, EJB05_36546, EJB05_36695, EJB05_36748, EJB05_36749, EJB05_37614, EJB05_38250, EJB05_38251, EJB05_38292, EJB05_38356, EJB05_39428, EJB05_39857, EJB05_39920, EJB05_40031, EJB05_40070, EJB05_40090, EJB05_40286, EJB05_40896, EJB05_41046, EJB05_41076, EJB05_41203, EJB05_41337, EJB05_41958, EJB05_42011, EJB05_42440, EJB05_42496, EJB05_42540, EJB05_43522, EJB05_43534, EJB05_43725, EJB05_44185, EJB05_44198, EJB05_44233, EJB05_44235, EJB05_44457, EJB05_44687, EJB05_45257, EJB05_45526, EJB05_45534, EJB05_45544, EJB05_45546, EJB05_45825, EJB05_45841, EJB05_46026, EJB05_46084, EJB05_46094, EJB05_46118, EJB05_46461, EJB05_46636, EJB05_46894, EJB05_46909, EJB05_48066, EJB05_48292, EJB05_48361, EJB05_48516, EJB05_48617, EJB05_48630, EJB05_49719, EJB05_49905, EJB05_51984, EJB05_51993, EJB05_52278, EJB05_52416, EJB05_52737, EJB05_53336, EJB05_53370, EJB05_53392, EJB05_53431, EJB05_54024, EJB05_54707, EJB05_54837, EJB05_55135, EJB05_55259, EJB05_55286, EJB05_56025, EJB05_56157, EJB05_56402, EJB05_56449, EJB05_56455, EJB05_56702, EJB05_56759, EJB05_57034, EJB05_57233, EJB05_57495